Organism: Durio zibethinus
Source: MapMan bin assignment (PLAZA 5.0)

Genes assigned to this bin (5):
Duzib052G0822, Duzib084G1168, Duzib132G0640, Duzib205G0023, Duzib248G0016

MapMan bin: Vesicle trafficking > post-Golgi trafficking > target membrane fusion > membrane fusion complexes > non-SNARE-type phytolongin
Identifier: 22.3.5.1.6
Parent bin: Vesicle trafficking > post-Golgi trafficking > target membrane fusion > membrane fusion complexes
